A KEGG organism pathway
Organism: Moraxella catarrhalis 25239 (Prokaryotes > Bacteria > other Gammaproteobacteria > Moraxella)
Genes are placed on KEGG's reference pathway by orthology. The organism may not use every step.

Genes:
* rocF (MC25239_00022): Arginase [K01476; EC 3.5.3.1]
* ldc (MC25239_00051): Lysine/ornithine decarboxylase [K01581; EC 4.1.1.17]
* petA (MC25239_01316): Ubiquinol-cytochrome c reductase iron-sulfur subunit [K00411; EC 7.1.1.8]

This pathway is Efferocytosis - Moraxella catarrhalis 25239.
KEGG pathway mcat04148
Class: Cellular Processes > Transport and catabolism
